Organism: Izhakiella capsodis. Proteins placed by automatic annotation (unreviewed entries).

Sub-pathway: KDO(2)-lipid A from CMP-3-deoxy-D-manno-octulosonate and lipid IV(A)
Step 3 of 4: Kdo2-lipid IVA acyltransferase (EC 2.3.1.241). Genes: lpxL (SAMN05216516_101285, A0A1I4UR24)
  an alpha-Kdo-(2->4)-alpha-Kdo-(2->6)-lipid IVA + a fatty acyl-[ACP] = an alpha-Kdo-(2->4)-alpha-Kdo-(2->6)-(acyl)-lipid IVA + holo-[ACP] [RHEA:69396]
Step 4 of 4: acyl-Kdo2-lipid IVA acyltransferase (EC 2.3.1.243). Genes: lpxM (SAMN05216516_108103, A0A1I4ZCA5)
  an alpha-Kdo-(2->4)-alpha-Kdo-(2->6)-(acyl)-lipid IVA + a fatty acyl-[ACP] = an alpha-Kdo-(2->4)-alpha-Kdo-(2->6)-lipid A + holo-[ACP] [RHEA:69400]

Not placed at a step:
Other members. Genes: acpP (SAMN05216516_101322, A0A1I4USS3)

Pathway: KDO(2)-lipid A biosynthesis (glycolipid biosynthesis) in Izhakiella capsodis.
